Organism: Helianthus annuus
Source: MapMan bin assignment (PLAZA 5.0)

T3-class gamma-glutamyl transpeptidase (2):
HanXRQChr03g0060911, HanXRQChr12g0355251

MapMan bin: Protein homeostasis > proteolysis > threonine-type peptidase activities
Identifier: 19.4.4
Parent bin: Protein homeostasis > proteolysis
Child terms with annotated genes: Protein homeostasis > proteolysis > threonine-type peptidase activities > T3-class gamma-glutamyl transpeptidase (GGT) (2)
